DTTP biosynthesis in Mesorhizobium neociceri

Class: Pyrimidine metabolism. Proteins placed by automatic annotation (unreviewed entries).

Member: thymidylate synthase (EC 2.1.1.45). Genes: thyA (H0241_02295, A0A838AZ36)
  dUMP + (6R)-5,10-methylene-5,6,7,8-tetrahydrofolate = 7,8-dihydrofolate + dTMP [RHEA:12104]
